Pathway: Styrene degradation - Aegicerorhabdus qinzhovensis
KEGG pathway aqn00643
Organism: Aegicerorhabdus qinzhovensis (Prokaryotes > Bacteria > other Gammaproteobacteria > Aegicerorhabdus)
Derived from the reference map by orthology, which does not show that the pathway is active here.
Only part of this genome's gene assignments is listed here.
Class: Metabolism > Xenobiotics biodegradation and metabolism

## Reactions
* 4-Maleylacetoacetate <=> 4-Fumarylacetoacetate (R03181, EC 5.2.1.2). Catalysed by maleylacetoacetate isomerase: maiA (WDB71_10285).
